Peptidoglycan recycling in Duganella flavida

Class: Cell wall biogenesis. Proteins placed by automatic annotation (unreviewed entries).

Member: anhydro-N-acetylmuramic acid kinase (EC 2.7.1.170). Genes: anmK (GTP46_02815, A0A6L8K5Z9)
  1,6-anhydro-N-acetyl-beta-muramate + ATP + H2O = N-acetyl-D-muramate 6-phosphate + ADP + H(+) [RHEA:24952]
Member: N-acetylmuramic acid 6-phosphate etherase (EC 4.2.1.126). Genes: murQ (GTP46_09155, A0A6L8KA87)
  N-acetyl-D-muramate 6-phosphate + H2O = N-acetyl-D-glucosamine 6-phosphate + (R)-lactate [RHEA:26410]
Member: UDP-N-acetylmuramate L-alanyl-gamma-D-glutamyl-meso-2,6-diaminoheptanedioate ligase (EC 6.3.2.45). Genes: mpl (GTP46_12080, A0A6L8KC74)
  UDP-N-acetyl-alpha-D-muramate + L-alanyl-gamma-D-glutamyl-meso-2,6-diaminopimelate + ATP = UDP-N-acetyl-alpha-D-muramoyl-L-alanyl-gamma-D-glutamyl-meso-2,6-diaminopimelate + ADP + phosphate + H(+) [RHEA:29563]
